Organism: Callithrix jacchus

Ligands in cell-cell communication lists:
1. DSCAM: listed by ConnectomeDB2025; inferred from the human pair; PMID 22685302
2. FLRT1: listed by ConnectomeDB2025; inferred from the human pair; PMID 26633812
3. FLRT3: listed by ConnectomeDB2025; inferred from the human pair; PMID 26633812
4. NTN1: listed by ConnectomeDB2025; inferred from the human pair; PMID 12810718
5. NTN3: listed by ConnectomeDB2025; inferred from the human pair; PMID 10366627

Receptor: UNC5C